Organism: Lupinus albus
Source: MapMan bin assignment (PLAZA 5.0)

Genes assigned to this bin (2):
- Lalb_Chr01g0003851
- Lalb_Chr22g0350011

MapMan bin: RNA biosynthesis > transcriptional regulation > Homeobox  transcription factor superfamily > transcription factor (NDX)
Identifier: 15.5.3.11
Parent bin: RNA biosynthesis > transcriptional regulation > Homeobox  transcription factor superfamily
